# Protein biosynthesis > ribosome biogenesis > large ribosomal subunit (LSU) > LSU processome > pre-60S ribosomal subunit nuclear export

Organism: Olea europaea
Source: MapMan bin assignment (PLAZA 5.0)

Protein biosynthesis > ribosome biogenesis > large ribosomal subunit (LSU) > LSU processome > pre-60S ribosomal subunit nuclear export > NOC export complexes (3):
Oeu051991.1, Oeu000383.1, Oeu043307.2

Protein biosynthesis > ribosome biogenesis > large ribosomal subunit (LSU) > LSU processome > pre-60S ribosomal subunit nuclear export > export factor (ARX1) (4):
Oeu038750.2, Oeu063394.1, Oeu023270.1, Oeu042664.1

Protein biosynthesis > ribosome biogenesis > large ribosomal subunit (LSU) > LSU processome > pre-60S ribosomal subunit nuclear export > export factor (Bud20) (2):
Oeu005023.1, Oeu041490.2

Protein biosynthesis > ribosome biogenesis > large ribosomal subunit (LSU) > LSU processome > pre-60S ribosomal subunit nuclear export > ATP-dependent export factor (MDN1) (2):
Oeu039944.3 Oeu047969.1

Protein biosynthesis > ribosome biogenesis > large ribosomal subunit (LSU) > LSU processome > pre-60S ribosomal subunit nuclear export > export factor (NMD3) (2):
Oeu038114.2, Oeu061059.1

Protein biosynthesis > ribosome biogenesis > large ribosomal subunit (LSU) > LSU processome > pre-60S ribosomal subunit nuclear export > export factor (MRT4) (2):
Oeu000195.1, Oeu026055.1

Identifier: 17.1.2.2.2
Parent bin: Protein biosynthesis > ribosome biogenesis > large ribosomal subunit (LSU) > LSU processome
Child terms with annotated genes: Protein biosynthesis > ribosome biogenesis > large ribosomal subunit (LSU) > LSU processome > pre-60S ribosomal subunit nuclear export > NOC export complexes (3); Protein biosynthesis > ribosome biogenesis > large ribosomal subunit (LSU) > LSU processome > pre-60S ribosomal subunit nuclear export > export factor (ARX1) (4); Protein biosynthesis > ribosome biogenesis > large ribosomal subunit (LSU) > LSU processome > pre-60S ribosomal subunit nuclear export > export factor (Bud20) (2); Protein biosynthesis > ribosome biogenesis > large ribosomal subunit (LSU) > LSU processome > pre-60S ribosomal subunit nuclear export > ATP-dependent export factor (MDN1) (2); Protein biosynthesis > ribosome biogenesis > large ribosomal subunit (LSU) > LSU processome > pre-60S ribosomal subunit nuclear export > export factor (NMD3) (2); Protein biosynthesis > ribosome biogenesis > large ribosomal subunit (LSU) > LSU processome > pre-60S ribosomal subunit nuclear export > export factor (MRT4) (2)
